# Valine, leucine and isoleucine degradation - Burkholderia cepacia DDS 7H-2
KEGG pathway bced00280
Organism: Burkholderia cepacia DDS 7H-2 (Prokaryotes > Bacteria > Betaproteobacteria > Burkholderia)
Projected from a reference pathway through KEGG orthologs, so not all of it need apply to this organism.
Class: Metabolism > Amino acid metabolism

Leucine degradation, leucine => acetoacetate + acetyl-CoA (module M00036, complete in this genome)
1) L-Leucine <=> 4-Methyl-2-oxopentanoate. L-Leucine + 2-Oxoglutarate <=> 4-Methyl-2-oxopentanoate + L-Glutamate (R01090, EC 2.6.1.42). Catalysed by branched-chain amino acid aminotransferase: ilvE (DM42_2438).
2) 4-Methyl-2-oxopentanoate + Enzyme N6-(lipoyl)lysine => [Dihydrolipoyllysine-residue (2-methylpropanoyl)transferase] S-(3-methylbutanoyl)dihydrolipoyllysine. 4-Methyl-2-oxopentanoate + Thiamin diphosphate <=> 3-Methyl-1-hydroxybutyl-ThPP + CO2 (R07601, EC 1.2.4.4). Catalysed by 2-oxoisovalerate dehydrogenase E1 component subunit alpha: bkdA1 (DM42_479); 2-oxoisovalerate dehydrogenase E1 component subunit beta: bkdA2 (DM42_478). Then: 3-Methyl-1-hydroxybutyl-ThPP + Enzyme N6-(lipoyl)lysine <=> [Dihydrolipoyllysine-residue (2-methylpropanoyl)transferase] S-(3-methylbutanoyl)dihydrolipoyllysine + Thiamin diphosphate (R07602, EC 1.2.4.4). Catalysed by 2-oxoisovalerate dehydrogenase E1 component subunit alpha: bkdA1; 2-oxoisovalerate dehydrogenase E1 component subunit beta: bkdA2.
3) [Dihydrolipoyllysine-residue (2-methylpropanoyl)transferase] S-(3-methylbutanoyl)dihydrolipoyllysine => 3-Methylbutanoyl-CoA + Enzyme N6-(dihydrolipoyl)lysine. 3-Methylbutanoyl-CoA + Enzyme N6-(dihydrolipoyl)lysine <=> CoA + [Dihydrolipoyllysine-residue (2-methylpropanoyl)transferase] S-(3-methylbutanoyl)dihydrolipoyllysine (R04097, EC 2.3.1.168). Catalysed by 2-oxoisovalerate dehydrogenase E2 component (dihydrolipoyl transacylase): bkdB (DM42_477).
4) Enzyme N6-(dihydrolipoyl)lysine => Enzyme N6-(lipoyl)lysine. Enzyme N6-(dihydrolipoyl)lysine + NAD+ <=> Enzyme N6-(lipoyl)lysine + NADH + H+ (R07618, EC 1.8.1.4). Catalysed by dihydrolipoyl dehydrogenase: lpdA (DM42_187), lpdA (DM42_2953), lpdA (DM42_476).
5) From the product of step 3: 3-Methylbutanoyl-CoA => 3-Methylcrotonyl-CoA. 3-Methylbutanoyl-CoA + FAD <=> 3-Methylcrotonyl-CoA + FADH2 (R04095, EC 1.3.8.4, 1.3.8.7). Catalysed by acyl-CoA dehydrogenase: DM42_2069, DM42_29, DM42_3741, DM42_4933, DM42_5037, DM42_6391, DM42_6699; isovaleryl-CoA dehydrogenase: DM42_5548.
6) 3-Methylcrotonyl-CoA => 3-Methylglutaconyl-CoA. ATP + 3-Methylcrotonyl-CoA + HCO3- <=> ADP + Orthophosphate + 3-Methylglutaconyl-CoA (R04138, EC 6.4.1.4). Catalysed by 3-methylcrotonyl-CoA carboxylase alpha subunit: DM42_5551; 3-methylcrotonyl-CoA carboxylase beta subunit: DM42_5549.
7) 3-Methylglutaconyl-CoA <=> (S)-3-Hydroxy-3-methylglutaryl-CoA. (S)-3-Hydroxy-3-methylglutaryl-CoA <=> 3-Methylglutaconyl-CoA + H2O (R02085, EC 4.2.1.18). Catalysed by methylglutaconyl-CoA hydratase: DM42_5550, DM42_6239.
8) (S)-3-Hydroxy-3-methylglutaryl-CoA => Acetoacetate. (S)-3-Hydroxy-3-methylglutaryl-CoA <=> Acetyl-CoA + Acetoacetate (R01360, EC 4.1.3.4). Catalysed by hydroxymethylglutaryl-CoA lyase: DM42_2103, DM42_3512, DM42_5316.

Further reactions
- 3-Methyl-2-oxobutanoic acid + Thiamin diphosphate => 2-Methyl-1-hydroxypropyl-ThPP. 3-Methyl-2-oxobutanoic acid + Thiamin diphosphate <=> 2-Methyl-1-hydroxypropyl-ThPP + CO2 (R07599, EC 1.2.4.4). Catalysed by 2-oxoisovalerate dehydrogenase E1 component subunit alpha: bkdA1; 2-oxoisovalerate dehydrogenase E1 component subunit beta: bkdA2.
- 2-Methyl-1-hydroxypropyl-ThPP + Enzyme N6-(lipoyl)lysine <=> [Dihydrolipoyllysine-residue (2-methylpropanoyl)transferase] S-(2-methylpropanoyl)dihydrolipoyllysine + Thiamin diphosphate (R07600, EC 1.2.4.4). Catalysed by 2-oxoisovalerate dehydrogenase E1 component subunit alpha: bkdA1; 2-oxoisovalerate dehydrogenase E1 component subunit beta: bkdA2.
- (S)-3-Methyl-2-oxopentanoic acid + Thiamin diphosphate => 2-Methyl-1-hydroxybutyl-ThPP. (S)-3-Methyl-2-oxopentanoic acid + Thiamin diphosphate <=> 2-Methyl-1-hydroxybutyl-ThPP + CO2 (R07603, EC 1.2.4.4). Catalysed by 2-oxoisovalerate dehydrogenase E1 component subunit alpha: bkdA1; 2-oxoisovalerate dehydrogenase E1 component subunit beta: bkdA2.
- Enzyme N6-(lipoyl)lysine + 2-Methyl-1-hydroxybutyl-ThPP => [Dihydrolipoyllysine-residue (2-methylpropanoyl)transferase] S-(2-methylbutanoyl)dihydrolipoyllysine + Thiamin diphosphate. 2-Methyl-1-hydroxybutyl-ThPP + Enzyme N6-(lipoyl)lysine <=> [Dihydrolipoyllysine-residue (2-methylpropanoyl)transferase] S-(2-methylbutanoyl)dihydrolipoyllysine + Thiamin diphosphate (R07604, EC 1.2.4.4). Catalysed by 2-oxoisovalerate dehydrogenase E1 component subunit alpha: bkdA1; 2-oxoisovalerate dehydrogenase E1 component subunit beta: bkdA2.
- [Dihydrolipoyllysine-residue (2-methylpropanoyl)transferase] S-(2-methylbutanoyl)dihydrolipoyllysine => (S)-2-Methylbutanoyl-CoA + Enzyme N6-(dihydrolipoyl)lysine. (S)-2-Methylbutanoyl-CoA + Enzyme N6-(dihydrolipoyl)lysine <=> CoA + [Dihydrolipoyllysine-residue (2-methylpropanoyl)transferase] S-(2-methylbutanoyl)dihydrolipoyllysine (R03174, EC 2.3.1.168). Catalysed by 2-oxoisovalerate dehydrogenase E2 component (dihydrolipoyl transacylase): bkdB.
- (S)-2-Methylbutanoyl-CoA => 2-Methylbut-2-enoyl-CoA. (S)-2-Methylbutanoyl-CoA + Acceptor <=> 2-Methylbut-2-enoyl-CoA + Reduced acceptor (R03172, EC 1.3.8.7). Catalysed by acyl-CoA dehydrogenase: DM42_2069, DM42_29, DM42_3741, DM42_4933, DM42_5037, DM42_6391, DM42_6699.
- 2-Methylbut-2-enoyl-CoA => (2S,3S)-3-Hydroxy-2-methylbutanoyl-CoA. (2S,3S)-3-Hydroxy-2-methylbutanoyl-CoA <=> 2-Methylbut-2-enoyl-CoA + H2O (R04204, EC 4.2.1.17). Catalysed by enoyl-CoA hydratase: DM42_1299.
- 2-Methylacetoacetyl-CoA => Propanoyl-CoA + Acetyl-CoA. Propanoyl-CoA + Acetyl-CoA <=> CoA + 2-Methylacetoacetyl-CoA (R00927, EC 2.3.1.16). Catalysed by acetyl-CoA acyltransferase: DM42_2072, DM42_2353, DM42_3196, DM42_5898, DM42_6329, DM42_6335.
- Acetyl-CoA <=> Acetoacetyl-CoA. 2 Acetyl-CoA <=> CoA + Acetoacetyl-CoA (R00238, EC 2.3.1.16, 2.3.1.9). Catalysed by acetyl-CoA C-acetyltransferase: DM42_3196, DM42_5898, DM42_6329, DM42_6335, DM42_2298, DM42_3312, DM42_7297, DM42_7363; acetyl-CoA acyltransferase: DM42_2072, DM42_2353, DM42_3196, DM42_5898, DM42_6329, DM42_6335.
- [Dihydrolipoyllysine-residue (2-methylpropanoyl)transferase] S-(2-methylpropanoyl)dihydrolipoyllysine => 2-Methylpropanoyl-CoA + Enzyme N6-(dihydrolipoyl)lysine. 2-Methylpropanoyl-CoA + Enzyme N6-(dihydrolipoyl)lysine <=> CoA + [Dihydrolipoyllysine-residue (2-methylpropanoyl)transferase] S-(2-methylpropanoyl)dihydrolipoyllysine (R02662, EC 2.3.1.168). Catalysed by 2-oxoisovalerate dehydrogenase E2 component (dihydrolipoyl transacylase): bkdB.
- 2-Methylpropanoyl-CoA => 2-Methylprop-2-enoyl-CoA. 2-Methylpropanoyl-CoA + Acceptor <=> 2-Methylprop-2-enoyl-CoA + Reduced acceptor (R02661, EC 1.3.8.7). Catalysed by acyl-CoA dehydrogenase: DM42_2069, DM42_29, DM42_3741, DM42_4933, DM42_5037, DM42_6391, DM42_6699.
- 2-Methylprop-2-enoyl-CoA => (S)-3-Hydroxyisobutyryl-CoA. 2-Methylprop-2-enoyl-CoA + H2O <=> (S)-3-Hydroxyisobutyryl-CoA (R04224, EC 4.2.1.17). Catalysed by enoyl-CoA hydratase: DM42_1299.
- (S)-3-Hydroxyisobutyrate <=> (S)-Methylmalonate semialdehyde. (S)-3-Hydroxyisobutyrate + NAD+ <=> (S)-Methylmalonate semialdehyde + NADH + H+ (R05066, EC 1.1.1.31). Catalysed by 3-hydroxyisobutyrate dehydrogenase: DM42_3114, mmsB (DM42_3941), mmsB (DM42_5801).
- (S)-Methylmalonate semialdehyde => Methylmalonate. (S)-Methylmalonate semialdehyde + NAD+ + H2O <=> Methylmalonate + NADH + H+ (R03869, EC 1.2.1.3). Catalysed by aldehyde dehydrogenase (NAD+): DM42_2657, DM42_3430, DM42_5890, DM42_6612, DM42_6772, DM42_6890.
- 3-Methylcrotonyl-CoA <=> 3-Hydroxyisovaleryl-CoA. 3-Hydroxyisovaleryl-CoA <=> 3-Methylcrotonyl-CoA + H2O (R04137, EC 4.2.1.17). Catalysed by enoyl-CoA hydratase: DM42_1299.
- Acetoacetate <=> Acetoacetyl-CoA. Succinyl-CoA + Acetoacetate <=> Succinate + Acetoacetyl-CoA (R00410, EC 2.8.3.5). Catalysed by 3-oxoacid CoA-transferase subunit A: DM42_235; 3-oxoacid CoA-transferase subunit B: DM42_234.
- L-Valine <=> 3-Methyl-2-oxobutanoic acid. L-Valine + 2-Oxoglutarate <=> 3-Methyl-2-oxobutanoic acid + L-Glutamate (R01214, EC 2.6.1.42). Catalysed by branched-chain amino acid aminotransferase: ilvE.
- 2-Methyl-3-oxopropanoate => Propanoyl-CoA. 2-Methyl-3-oxopropanoate + CoA + NAD+ <=> Propanoyl-CoA + CO2 + NADH + H+ (R00922, EC 1.2.1.27). Catalysed by malonate-semialdehyde dehydrogenase (acetylating) / methylmalonate-semialdehyde dehydrogenase: mmsA (DM42_268), mmsA (DM42_3645), mmsA (DM42_3940), mmsA (DM42_5800), mmsA (DM42_6497).
- L-Isoleucine <=> (S)-3-Methyl-2-oxopentanoic acid. L-Isoleucine + 2-Oxoglutarate <=> (S)-3-Methyl-2-oxopentanoic acid + L-Glutamate (R02199, EC 2.6.1.42). Catalysed by branched-chain amino acid aminotransferase: ilvE.
- L-3-Aminoisobutanoate <=> (S)-Methylmalonate semialdehyde. L-Alanine + (S)-Methylmalonate semialdehyde <=> Pyruvate + L-3-Aminoisobutanoate (R04187, EC 2.6.1.18). Catalysed by beta-alanine--pyruvate transaminase: DM42_3646.

Modules complete in this genome
- Leucine degradation, leucine => acetoacetate + acetyl-CoA (M00036)
